# Cytoskeleton organisation > microfilament network > actin polymerisation > profilin actin nucleation protein

Organism: Chlamydomonas reinhardtii
Source: MapMan bin assignment (PLAZA 5.0)

Genes assigned to this bin (1):
- CHLRE_10g427250v5 (uncharacterized protein)

Identifier: 20.2.2.3
Parent bin: Cytoskeleton organisation > microfilament network > actin polymerisation
